# Xylanimonas protaetiae FW10M-9

Carbohydrate-active enzymes of this genome, by CAZy family (locus or protein name [GenBank protein]).
Taxonomy ID: 2509457
Lineage: cellular organisms; Bacteria; Bacillati; Actinomycetota; Actinomycetes; Micrococcales; Promicromonosporaceae; Xylanimonas
Glycoside Hydrolases (GH) in 57 proteins; GlycosylTransferases (GT) in 62 proteins; Polysaccharide Lyases (PL) in 2 proteins; Carbohydrate Esterases (CE) in 6 proteins; Carbohydrate-Binding Modules (CBM) in 13 proteins

GH1 (3): ET471_17740 [QAY71650.1]; ET471_01045 [QAY68806.1]; ET471_01875 [QAY71693.1]
GH2 (4): ET471_12620 [QAY70760.1]; ET471_06850 [QAY69790.1]; ET471_12615 [QAY70759.1]; ET471_17735 [QAY71649.1]
GH3 (2): ET471_06340 [QAY69706.1]; ET471_09805 [QAY70290.1]
GH6 (1): ET471_06765 (fragment) [QAY71768.1]
GH10 (1): ET471_12900 [QAY70810.1]
GH10+CBM2 (1): ET471_01050 [QAY68807.1]
GH11+CBM2 (1): ET471_09170 [QAY70185.1]
GH13 (7): ET471_05625 [QAY69584.1]; ET471_00575 [QAY71670.1]; ET471_16645 [QAY71457.1]; bifunctional glycosylglycerate phosphorylase and sucrose phosphorylase (XpGP; GtfA; ET471_17695) [QAY71641.1]; ET471_00670 [QAY68740.1]; ET471_16615 [QAY71453.1]; ET471_00580 (TreS) [QAY68722.1]
GH15 (1): ET471_02145 [QAY68989.1]
GH16 (1): ET471_12075 (fragment) [QAY70665.1]
GH20 (1): ET471_02560 [QAY69063.1]
GH35 (1): ET471_07270 [QAY69860.1]
GH36 (1): ET471_12545 [QAY71873.1]
GH38 (2): ET471_12610 [QAY70758.1]; ET471_17775 [QAY71656.1]
GH39 (1): ET471_13070 [QAY70839.1]
GH42 (2): ET471_16620 [QAY71454.1]; ET471_09700 [QAY70270.1]
GH43 (1): ET471_02070 [QAY68977.1]
GH43+CBM91 (1): ET471_02100 [QAY68980.1]
GH51 (3): ET471_09560 [QAY70249.1]; ET471_13110 [QAY70846.1]; ET471_07555 [QAY69904.1]
GH67 (1): ET471_07325 [QAY71776.1]
GH77 (1): ET471_10860 (MalQ) [QAY70465.1]
GH81 (1): ET471_06745 [QAY69776.1]
GH88 (1): ET471_09680 [QAY70268.1]
GH94 (2): ET471_10545 [QAY70415.1]; ET471_01885 [QAY68945.1]
GH115 (1): ET471_15015 [QAY71183.1]
GH120 (2): ET471_17785 [QAY71658.1]; ET471_13060 [QAY70837.1]
GH127 (1): ET471_13105 (fragment) [QAY70845.1]
GH154 (2): ET471_15105 [QAY71196.1]; ET471_09655 [QAY70263.1]
GH176 (1): ET471_11140 [QAY70513.1]
GH184 (3): ET471_00030 [QAY68632.1]; ET471_00865 [QAY68776.1]; ET471_10030 [QAY70328.1]
GHnc (2): ET471_17745 [QAY71651.1]; ET471_17780 [QAY71657.1]
GT2 (21): ET471_05200 [QAY69514.1]; ET471_02285 [QAY69015.1]; ET471_01590 [QAY68895.1]; ET471_02400 [QAY69036.1]; ET471_06735 [QAY69774.1]; ET471_02245 [QAY69007.1]; ET471_05165 [QAY69507.1]; ET471_02290 [QAY69016.1]; ET471_04540 [QAY69399.1]; ET471_01605 [QAY68898.1]; ET471_01705 [QAY68915.1]; ET471_07400 [QAY71779.1]; ET471_14935 [QAY71173.1]; ET471_01650 [QAY68906.1]; ET471_01595 [QAY68896.1]; ET471_01760 [QAY68925.1]; ET471_05185 [QAY69511.1]; ET471_01685 [QAY68912.1]; ET471_02280 [QAY69014.1]; ET471_02305 [QAY69019.1]; ET471_01610 [QAY68899.1]
GT4 (21): ET471_02275 [QAY69013.1]; ET471_01140 [QAY68824.1]; ET471_01655 [QAY71688.1]; ET471_14920 [QAY71170.1]; ET471_12845 (GlgA) [QAY70801.1]; ET471_02365 [QAY69029.1]; ET471_03295 (MshA) [QAY69183.1]; ET471_01730 [QAY68919.1]; ET471_14725 [QAY71904.1]; ET471_01740 [QAY68921.1]; ET471_06690 [QAY71766.1]; ET471_01665 (fragment) [QAY68908.1]; ET471_01585 [QAY68894.1]; ET471_02370 [QAY69030.1]; ET471_02380 [QAY69032.1]; ET471_02295 (fragment) [QAY69017.1]; ET471_07335 [QAY71777.1]; ET471_02375 [QAY69031.1]; ET471_06695 [QAY69766.1]; ET471_02255 [QAY69009.1]; ET471_05180 [QAY69510.1]
GT4+GT2 (1): ET471_02355 [QAY69027.1]
GT8 (1): ET471_10180 [QAY70352.1]
GT9 (2): ET471_14930 [QAY71172.1]; ET471_14900 [QAY71166.1]
GT20 (1): ET471_03175 [QAY69164.1]
GT28 (1): ET471_11875 (MurG) [QAY70634.1]
GT35 (1): ET471_16970 [QAY71512.1]
GT39 (1): ET471_02550 [QAY69061.1]
GT51 (4): ET471_05100 [QAY69494.1]; ET471_05105 [QAY69495.1]; ET471_12735 [QAY70779.1]; ET471_03585 [QAY69234.1]
GT94 (1): ET471_05205 [QAY69515.1]
GT119 (2): ET471_11870 (FtsW) [QAY70633.1]; ET471_05430 [QAY69553.1]
GTnc (4): ET471_01615 [QAY68900.1]; ET471_01520 [QAY68885.1]; ET471_14925 [QAY71171.1]; ET471_05145 [QAY69503.1]
PL11 (1): ET471_09480 [QAY70235.1]
PL33 (1): ET471_09650 [QAY71819.1]
CE4 (1): ET471_17415 [QAY71589.1]
CE7 (1): ET471_02485 [QAY69051.1]
CE9 (1): ET471_01055 [QAY68808.1]
CE14 (2): ET471_01975 (McA) [QAY71696.1]; ET471_09975 (fragment) [QAY70319.1]
CE20 (1): ET471_14230 [QAY71047.1]
CBM5+CBM5 (1): ET471_03800 [QAY71724.1]
CBM22+CBM22+GH10+CBMnc+CBM9 (1): ET471_02205 [QAY69000.1]
CBM48+GH13 (3): ET471_15215 (fragment) [QAY71210.1]; ET471_00595 (GlgB) [QAY68725.1]; ET471_00565 (GlgX) [QAY68720.1]
CBM50 (2): ET471_11750 [QAY70613.1]; ET471_00820 [QAY68768.1]
CBM50+CBM50 (1): ET471_17635 [QAY71632.1]